# Fatty acid degradation - Mycobacterium shottsii
KEGG pathway msho00071
Organism: Mycobacterium shottsii (Prokaryotes > Bacteria > Actinomycetota > Mycobacterium)
Derived from the reference map by orthology, which does not show that the pathway is active here.
Class: Metabolism > Lipid metabolism

beta-Oxidation (module M00087, complete in this genome):
Step 1: Palmitoyl-CoA => trans-Hexadec-2-enoyl-CoA. Palmitoyl-CoA + FAD <=> trans-Hexadec-2-enoyl-CoA + FADH2 (R01279, EC 1.3.3.6, 1.3.8.7, 1.3.8.8). Catalysed by acyl-CoA oxidase: MSHO_33340; acyl-CoA dehydrogenase: fadE13 (MSHO_03380), MSHO_09280, acd (MSHO_12290), MSHO_13800, MSHO_13810, fadE2 (MSHO_14230), fadE4 (MSHO_19010), MSHO_21640, fadE23 (MSHO_21920), MSHO_49330; long-chain-acyl-CoA dehydrogenase: MSHO_24260, fadE20 (MSHO_51980).
Step 2: trans-Hexadec-2-enoyl-CoA <=> (S)-3-Hydroxyhexadecanoyl-CoA. (S)-3-Hydroxyhexadecanoyl-CoA <=> trans-Hexadec-2-enoyl-CoA + H2O (R04738, EC 4.2.1.17). Catalysed by enoyl-CoA hydratase: echA8 (MSHO_01710), echA12 (MSHO_35220), echA17 (MSHO_55880); 3-hydroxyacyl-CoA dehydrogenase / enoyl-CoA hydratase / 3-hydroxybutyryl-CoA epimerase: fadB (MSHO_57320); enoyl-CoA hydratase: paaG (MSHO_12890).
Step 3: (S)-3-Hydroxyhexadecanoyl-CoA <=> 3-Oxopalmitoyl-CoA. (S)-3-Hydroxyhexadecanoyl-CoA + NAD+ <=> 3-Oxopalmitoyl-CoA + NADH + H+ (R04737, EC 1.1.1.35). Catalysed by 3-hydroxyacyl-CoA dehydrogenase / enoyl-CoA hydratase / 3-hydroxybutyryl-CoA epimerase: fadB.
Step 4: 3-Oxopalmitoyl-CoA <=> Tetradecanoyl-CoA + Acetyl-CoA. Tetradecanoyl-CoA + Acetyl-CoA <=> CoA + 3-Oxopalmitoyl-CoA (R03991, EC 2.3.1.16). Catalysed by acetyl-CoA acyltransferase: atoB (MSHO_58010), fadA5 (MSHO_05060), fadA6 (MSHO_05270), ltp1_1 (MSHO_12150), MSHO_17510, MSHO_17520, ltp1_2 (MSHO_52770), MSHO_59910.
Step 5: Tetradecanoyl-CoA => trans-Tetradec-2-enoyl-CoA. Tetradecanoyl-CoA + FAD <=> trans-Tetradec-2-enoyl-CoA + FADH2 (R03990, EC 1.3.3.6, 1.3.8.7, 1.3.8.8). Catalysed by acyl-CoA oxidase: MSHO_33340; acyl-CoA dehydrogenase: fadE13, MSHO_09280, acd, MSHO_13800, MSHO_13810, fadE2, fadE4, MSHO_21640, fadE23, MSHO_49330; long-chain-acyl-CoA dehydrogenase: MSHO_24260, fadE20.
Step 6: trans-Tetradec-2-enoyl-CoA <=> (S)-3-Hydroxytetradecanoyl-CoA. (S)-3-Hydroxytetradecanoyl-CoA <=> trans-Tetradec-2-enoyl-CoA + H2O (R04740, EC 4.2.1.17). Catalysed by enoyl-CoA hydratase: echA8, echA12, echA17; 3-hydroxyacyl-CoA dehydrogenase / enoyl-CoA hydratase / 3-hydroxybutyryl-CoA epimerase: fadB; enoyl-CoA hydratase: paaG.
Step 7: (S)-3-Hydroxytetradecanoyl-CoA <=> 3-Oxotetradecanoyl-CoA. (S)-3-Hydroxytetradecanoyl-CoA + NAD+ <=> 3-Oxotetradecanoyl-CoA + NADH (R04739, EC 1.1.1.35). Catalysed by 3-hydroxyacyl-CoA dehydrogenase / enoyl-CoA hydratase / 3-hydroxybutyryl-CoA epimerase: fadB.
Step 8: 3-Oxotetradecanoyl-CoA <=> Lauroyl-CoA + Acetyl-CoA. Lauroyl-CoA + Acetyl-CoA <=> CoA + 3-Oxotetradecanoyl-CoA (R03858, EC 2.3.1.16). Catalysed by acetyl-CoA acyltransferase: atoB, fadA5, fadA6, ltp1_1, MSHO_17510, MSHO_17520, ltp1_2, MSHO_59910.
Step 9: Lauroyl-CoA => 2-trans-Dodecenoyl-CoA. Lauroyl-CoA + FAD <=> 2-trans-Dodecenoyl-CoA + FADH2 (R03857, EC 1.3.3.6, 1.3.8.7, 1.3.8.8). Catalysed by acyl-CoA oxidase: MSHO_33340; acyl-CoA dehydrogenase: fadE13, MSHO_09280, acd, MSHO_13800, MSHO_13810, fadE2, fadE4, MSHO_21640, fadE23, MSHO_49330; long-chain-acyl-CoA dehydrogenase: MSHO_24260, fadE20.
Step 10: 2-trans-Dodecenoyl-CoA <=> (S)-3-Hydroxydodecanoyl-CoA. (S)-3-Hydroxydodecanoyl-CoA <=> 2-trans-Dodecenoyl-CoA + H2O (R04170, EC 4.2.1.17). Catalysed by enoyl-CoA hydratase: echA8, echA12, echA17; 3-hydroxyacyl-CoA dehydrogenase / enoyl-CoA hydratase / 3-hydroxybutyryl-CoA epimerase: fadB; enoyl-CoA hydratase: paaG.
Step 11: (S)-3-Hydroxydodecanoyl-CoA <=> 3-Oxododecanoyl-CoA. (S)-3-Hydroxydodecanoyl-CoA + NAD+ <=> 3-Oxododecanoyl-CoA + NADH + H+ (R04741, EC 1.1.1.35). Catalysed by 3-hydroxyacyl-CoA dehydrogenase / enoyl-CoA hydratase / 3-hydroxybutyryl-CoA epimerase: fadB.
Step 12: 3-Oxododecanoyl-CoA <=> Decanoyl-CoA + Acetyl-CoA. Decanoyl-CoA + Acetyl-CoA <=> CoA + 3-Oxododecanoyl-CoA (R04742, EC 2.3.1.16). Catalysed by acetyl-CoA acyltransferase: atoB, fadA5, fadA6, ltp1_1, MSHO_17510, MSHO_17520, ltp1_2, MSHO_59910.
Step 13: Decanoyl-CoA => trans-Dec-2-enoyl-CoA. Decanoyl-CoA + FAD <=> trans-Dec-2-enoyl-CoA + FADH2 (R04754, EC 1.3.3.6, 1.3.8.7, 1.3.8.8). Catalysed by acyl-CoA oxidase: MSHO_33340; acyl-CoA dehydrogenase: fadE13, MSHO_09280, acd, MSHO_13800, MSHO_13810, fadE2, fadE4, MSHO_21640, fadE23, MSHO_49330; long-chain-acyl-CoA dehydrogenase: MSHO_24260, fadE20.
Step 14: trans-Dec-2-enoyl-CoA <=> (S)-Hydroxydecanoyl-CoA. (S)-Hydroxydecanoyl-CoA <=> trans-Dec-2-enoyl-CoA + H2O (R04744, EC 4.2.1.17). Catalysed by enoyl-CoA hydratase: echA8, echA12, echA17; 3-hydroxyacyl-CoA dehydrogenase / enoyl-CoA hydratase / 3-hydroxybutyryl-CoA epimerase: fadB; enoyl-CoA hydratase: paaG.
Step 15: (S)-Hydroxydecanoyl-CoA <=> 3-Oxodecanoyl-CoA. Reaction R04743. No gene is listed for this step.
Step 16: 3-Oxodecanoyl-CoA <=> Octanoyl-CoA + Acetyl-CoA. Octanoyl-CoA + Acetyl-CoA <=> CoA + 3-Oxodecanoyl-CoA (R03778, EC 2.3.1.16). Catalysed by acetyl-CoA acyltransferase: atoB, fadA5, fadA6, ltp1_1, MSHO_17510, MSHO_17520, ltp1_2, MSHO_59910.
Step 17: Octanoyl-CoA => trans-Oct-2-enoyl-CoA. Octanoyl-CoA + FAD <=> trans-Oct-2-enoyl-CoA + FADH2 (R03777, EC 1.3.3.6, 1.3.8.7, 1.3.8.8). Catalysed by acyl-CoA oxidase: MSHO_33340; acyl-CoA dehydrogenase: fadE13, MSHO_09280, acd, MSHO_13800, MSHO_13810, fadE2, fadE4, MSHO_21640, fadE23, MSHO_49330; long-chain-acyl-CoA dehydrogenase: MSHO_24260, fadE20.
Step 18: trans-Oct-2-enoyl-CoA <=> (S)-3-Hydroxyoctanoyl-CoA. (S)-3-Hydroxyoctanoyl-CoA <=> trans-Oct-2-enoyl-CoA + H2O (R04746, EC 4.2.1.17). Catalysed by enoyl-CoA hydratase: echA8, echA12, echA17; 3-hydroxyacyl-CoA dehydrogenase / enoyl-CoA hydratase / 3-hydroxybutyryl-CoA epimerase: fadB; enoyl-CoA hydratase: paaG.
Step 19: (S)-3-Hydroxyoctanoyl-CoA <=> 3-Oxooctanoyl-CoA. (S)-3-Hydroxyoctanoyl-CoA + NAD+ <=> 3-Oxooctanoyl-CoA + NADH + H+ (R04745, EC 1.1.1.35). Catalysed by 3-hydroxyacyl-CoA dehydrogenase / enoyl-CoA hydratase / 3-hydroxybutyryl-CoA epimerase: fadB.
Step 20: 3-Oxooctanoyl-CoA <=> Hexanoyl-CoA + Acetyl-CoA. Hexanoyl-CoA + Acetyl-CoA <=> CoA + 3-Oxooctanoyl-CoA (R04747, EC 2.3.1.16). Catalysed by acetyl-CoA acyltransferase: atoB, fadA5, fadA6, ltp1_1, MSHO_17510, MSHO_17520, ltp1_2, MSHO_59910.
Step 21: Hexanoyl-CoA => trans-Hex-2-enoyl-CoA. Hexanoyl-CoA + FAD <=> trans-Hex-2-enoyl-CoA + FADH2 (R04751, EC 1.3.3.6, 1.3.8.7, 1.3.8.8). Catalysed by acyl-CoA oxidase: MSHO_33340; acyl-CoA dehydrogenase: fadE13, MSHO_09280, acd, MSHO_13800, MSHO_13810, fadE2, fadE4, MSHO_21640, fadE23, MSHO_49330; long-chain-acyl-CoA dehydrogenase: MSHO_24260, fadE20.
Step 22: trans-Hex-2-enoyl-CoA <=> (S)-Hydroxyhexanoyl-CoA. (S)-Hydroxyhexanoyl-CoA <=> trans-Hex-2-enoyl-CoA + H2O (R04749, EC 4.2.1.17). Catalysed by enoyl-CoA hydratase: echA8, echA12, echA17; 3-hydroxyacyl-CoA dehydrogenase / enoyl-CoA hydratase / 3-hydroxybutyryl-CoA epimerase: fadB.
Step 23: (S)-Hydroxyhexanoyl-CoA <=> 3-Oxohexanoyl-CoA. (S)-Hydroxyhexanoyl-CoA + NAD+ <=> 3-Oxohexanoyl-CoA + NADH + H+ (R04748, EC 1.1.1.35). Catalysed by 3-hydroxyacyl-CoA dehydrogenase / enoyl-CoA hydratase / 3-hydroxybutyryl-CoA epimerase: fadB.
Step 24: 3-Oxohexanoyl-CoA <=> Butanoyl-CoA + Acetyl-CoA. Acetyl-CoA + Butanoyl-CoA <=> CoA + 3-Oxohexanoyl-CoA (R01177, EC 2.3.1.16, 2.3.1.9). Catalysed by acetyl-CoA C-acetyltransferase: MSHO_00130, fadA4 (MSHO_00630), fadA3 (MSHO_01680), MSHO_03520, fadA2 (MSHO_18830), MSHO_22700, MSHO_40970, fadA (MSHO_57330), atoB, MSHO_61640, fadA5, fadA6; acetyl-CoA acyltransferase: atoB, fadA5, fadA6, ltp1_1, MSHO_17510, MSHO_17520, ltp1_2, MSHO_59910.
Step 25: Butanoyl-CoA => Crotonoyl-CoA. Butanoyl-CoA + FAD <=> FADH2 + Crotonoyl-CoA (R01175, EC 1.3.3.6, 1.3.8.7). Catalysed by acyl-CoA oxidase: MSHO_33340; acyl-CoA dehydrogenase: fadE13, MSHO_09280, acd, MSHO_13800, MSHO_13810, fadE2, fadE4, MSHO_21640, fadE23, MSHO_49330.
Step 26: Crotonoyl-CoA <=> (S)-3-Hydroxybutanoyl-CoA. (S)-3-Hydroxybutanoyl-CoA <=> Crotonoyl-CoA + H2O (R03026, EC 4.2.1.17). Catalysed by enoyl-CoA hydratase: echA8, echA12, echA17; 3-hydroxyacyl-CoA dehydrogenase / enoyl-CoA hydratase / 3-hydroxybutyryl-CoA epimerase: fadB; enoyl-CoA hydratase: paaG.
Step 27: (S)-3-Hydroxybutanoyl-CoA <=> Acetoacetyl-CoA. (S)-3-Hydroxybutanoyl-CoA + NAD+ <=> Acetoacetyl-CoA + NADH + H+ (R01975, EC 1.1.1.35). Catalysed by 3-hydroxyacyl-CoA dehydrogenase / enoyl-CoA hydratase / 3-hydroxybutyryl-CoA epimerase: fadB.
Step 28: Acetoacetyl-CoA <=> Acetyl-CoA. 2 Acetyl-CoA <=> CoA + Acetoacetyl-CoA (R00238, EC 2.3.1.16, 2.3.1.9). Catalysed by acetyl-CoA C-acetyltransferase: MSHO_00130, fadA4, fadA3, MSHO_03520, fadA2, MSHO_22700, MSHO_40970, fadA, atoB, MSHO_61640, fadA5, fadA6; acetyl-CoA acyltransferase: atoB, fadA5, fadA6, ltp1_1, MSHO_17510, MSHO_17520, ltp1_2, MSHO_59910.

Further reactions:
* Hexadecanoic acid <=> Palmitoyl-CoA. ATP + Hexadecanoic acid + CoA <=> AMP + Palmitoyl-CoA + Diphosphate (R01280, EC 6.2.1.3). Catalysed by long-chain-fatty-acid---CoA ligase: MSHO_04310, MSHO_09710, MSHO_30200, MSHO_46420, fadD15 (MSHO_46430), MSHO_50910, MSHO_57490, MSHO_58090.
* (S)-3-Hydroxybutanoyl-CoA <=> (R)-3-Hydroxybutanoyl-CoA (R03276, EC 5.1.2.3). Catalysed by 3-hydroxyacyl-CoA dehydrogenase / enoyl-CoA hydratase / 3-hydroxybutyryl-CoA epimerase: fadB.
* L-Palmitoylcarnitine => Palmitoyl-CoA. Palmitoyl-CoA + L-Carnitine <=> CoA + L-Palmitoylcarnitine (R01923, EC 2.3.1.21). Catalysed by carnitine O-palmitoyltransferase 1, muscle isoform: MSHO_24190.
* Glutaryl-CoA => Crotonoyl-CoA. Glutaryl-CoA + FAD <=> FADH2 + Crotonoyl-CoA + CO2 (R02487, EC 1.3.8.6). Catalysed by glutaryl-CoA dehydrogenase: fadE7 (MSHO_24270).
* Primary alcohol <=> Aldehyde. Primary alcohol + NAD+ <=> Aldehyde + NADH + H+ (R00623, EC 1.1.1.1). Catalysed by S-(hydroxymethyl)glutathione dehydrogenase / alcohol dehydrogenase: adhB (MSHO_03860); acetaldehyde dehydrogenase / alcohol dehydrogenase: MSHO_01040; alcohol dehydrogenase, propanol-preferring: adhA_1 (MSHO_20540), adhA_2 (MSHO_40900).
* Aldehyde <=> Fatty acid. Aldehyde + NAD+ + H2O <=> Fatty acid + NADH + H+ (R00631, EC 1.2.1.3). Catalysed by aldehyde dehydrogenase (NAD+): aldA_1 (MSHO_03780), MSHO_14110, aldA_2 (MSHO_15140), MSHO_17430, MSHO_18660, MSHO_38480, MSHO_42940.
* Fatty acid => omega-Hydroxy fatty acid. Fatty acid + Oxygen + 2 Reduced rubredoxin + 2 H+ <=> omega-Hydroxy fatty acid + 2 Oxidized rubredoxin + H2O (R01347, EC 1.14.15.3). Catalysed by alkane 1-monooxygenase: MSHO_49370, alkB (MSHO_60180).
* Reduced rubredoxin + Alkane => Primary alcohol + Oxidized rubredoxin. Alkane + 2 Reduced rubredoxin + Oxygen + 2 H+ <=> 2 Oxidized rubredoxin + Primary alcohol + H2O (R02281, EC 1.14.15.3). Catalysed by alkane 1-monooxygenase: MSHO_49370, alkB.

Compounds on the reference map, across all species:
CoA; Acetyl-CoA; Aldehyde; Butanoyl-CoA; Palmitoyl-CoA; Fatty acid; Primary alcohol; Acyl-carrier protein; Hexadecanoic acid; Acetoacetyl-CoA; Reduced rubredoxin; Oxidized rubredoxin; Glutarate; Hexadecanal; Glutaryl-CoA; Long-chain fatty acid; 1-Hexadecanol; Crotonoyl-CoA; (S)-3-Hydroxybutanoyl-CoA; Alkane; Lauroyl-CoA; Octanoyl-CoA; Tetradecanoyl-CoA; L-Palmitoylcarnitine; 2-trans-Dodecenoyl-CoA; omega-Hydroxy fatty acid; (R)-3-Hydroxybutanoyl-CoA; alpha-Hydroxy fatty acid; (S)-3-Hydroxyhexadecanoyl-CoA; 3-Oxopalmitoyl-CoA; (S)-3-Hydroxytetradecanoyl-CoA; 3-Oxotetradecanoyl-CoA; (S)-3-Hydroxydodecanoyl-CoA; 3-Oxododecanoyl-CoA; (S)-Hydroxydecanoyl-CoA; 3-Oxodecanoyl-CoA; (S)-3-Hydroxyoctanoyl-CoA; 3-Oxooctanoyl-CoA; (S)-Hydroxyhexanoyl-CoA; 3-Oxohexanoyl-CoA; Hexanoyl-CoA; trans-Hex-2-enoyl-CoA; trans-Hexadec-2-enoyl-CoA; trans-Tetradec-2-enoyl-CoA; Decanoyl-CoA; trans-Dec-2-enoyl-CoA; trans-Oct-2-enoyl-CoA; trans,cis-Lauro-2,6-dienoyl-CoA; cis,cis-3,6-Dodecadienoyl-CoA; Long-chain acyl-[acyl-carrier protein]

Modules complete in this genome:
* beta-Oxidation, acyl-CoA synthesis (M00086)
* beta-Oxidation (M00087)

Related pathways:
* Citrate cycle (TCA cycle); Fatty acid biosynthesis; Glycerolipid metabolism; Glyoxylate and dicarboxylate metabolism; Butanoate metabolism
